Pentose phosphate pathway in Blastococcus aggregatus

Class: Carbohydrate degradation. Proteins placed by automatic annotation (unreviewed entries).

Sub-pathway: D-glyceraldehyde 3-phosphate and beta-D-fructose 6-phosphate from D-ribose 5-phosphate and D-xylulose 5-phosphate (non-oxidative stage)
Step 2 of 3: transaldolase (EC 2.2.1.2). Genes: tal (SAMN05660748_2632, A0A285V8K4)
  D-sedoheptulose 7-phosphate + D-glyceraldehyde 3-phosphate = D-erythrose 4-phosphate + beta-D-fructose 6-phosphate [RHEA:17053]

Sub-pathway: D-ribulose 5-phosphate from D-glucose 6-phosphate (oxidative stage)
Step 1 of 3: glucose-6-phosphate dehydrogenase (NADP(+)) (EC 1.1.1.49); glucose-6-phosphate dehydrogenase [NAD(P)(+)] (EC 1.1.1.363). Genes: zwf (SAMN05660748_2634, A0A285V767), zwf (SAMN05660748_3959, A0A285VDB0)
  D-glucose 6-phosphate + NADP(+) = 6-phospho-D-glucono-1,5-lactone + NADPH + H(+) [RHEA:15841]
Step 2 of 3: 6-phosphogluconolactonase (EC 3.1.1.31). Genes: pgl (SAMN05660748_2636, A0A285V707), pgl (SAMN05660748_0016, A0A285VKE2)
  6-phospho-D-glucono-1,5-lactone + H2O = 6-phospho-D-gluconate + H(+) [RHEA:12556]
